Oxidative phosphorylation - Alkalihalophilus pseudofirmus
KEGG pathway bpf00190
Organism: Alkalihalophilus pseudofirmus (Prokaryotes > Bacteria > Bacilli > Alkalihalophilus)
Derived from the reference map by orthology, which does not show that the pathway is active here.
Class: Metabolism > Energy metabolism

## Reactions
Succinate + Quinone => Fumarate + Hydroquinone. Quinone + Succinate <=> Hydroquinone + Fumarate (R02164, EC 1.3.5.1). Catalysed by succinate dehydrogenase flavoprotein subunit: sdhA (BpOF4_03115); succinate dehydrogenase iron-sulfur subunit: sdhB (BpOF4_03110); succinate dehydrogenase cytochrome b subunit: sdhC (BpOF4_03120).

## Other genes on the map
cbdA (BpOF4_09310): cytochrome bd ubiquinol oxidase subunit I [K00425; EC 7.1.1.7]
cydA (BpOF4_10590): cytochrome d (bd-type) ubiquinol oxidase subunit I [K00425; EC 7.1.1.7]
cbdB (BpOF4_09315): cytochrome d ubiquinol oxidase subunit II [K00426; EC 7.1.1.7]
cydB (BpOF4_10585): cytochrome d ubiquinol oxidase subunit II [K00426; EC 7.1.1.7]
BpOF4_13805: polyphosphate kinase [K00937; EC 2.7.4.1]
atpB (BpOF4_06880): F-type H+-transporting ATPase subunit a [K02108]
atpF (BpOF4_06870): F-type H+-transporting ATPase subunit b [K02109]
atpE (BpOF4_06875): F-type H+-transporting ATPase subunit c [K02110]
atpA (BpOF4_06860): ATP synthase alpha subunit [K02111; EC 7.1.2.2, 7.2.2.1]
atpD (BpOF4_06850): ATP synthase beta subunit [K02112; EC 7.1.2.2, 7.2.2.1]
atpH (BpOF4_06865): F-type H+-transporting ATPase subunit delta [K02113]
atpC (BpOF4_06845): F-type H+-transporting ATPase subunit epsilon [K02114]
atpG (BpOF4_06855): F-type H+-transporting ATPase subunit gamma [K02115]
ctaB (BpOF4_00920): Heme O synthase, protoheme IX farnesyltransferase [K02257; EC 2.5.1.141]
ctaA (BpOF4_00930): Heme A synthase [K02259; EC 1.17.99.9]
ctaD (BpOF4_00910): cytochrome caa3 subunit I [K02274; EC 7.1.1.9]
ctaC (BpOF4_00915): cytochrome caa3 subunit II [K02275; EC 7.1.1.9]
ctaE (BpOF4_00905): cytochrome caa3 subunit III [K02276; EC 7.1.1.9]
ctaF (BpOF4_00900): cytochrome caa3 subunit IV [K02277; EC 7.1.1.9]
ndhA (BpOF4_04810): NADH dehydrogenase, NDH-2A [K03885; EC 1.6.5.9]
yutJ (BpOF4_04855): putative NADH dehydrogenase [K03885; EC 1.6.5.9]
qcrA (BpOF4_15525): menaquinol-cytochrome c reductase (iron-sulfur subunit) [K03886; EC 7.1.1.8]
qcrB (BpOF4_15530): cytochrome b6 [K03887; EC 7.1.1.8]
qcrC (BpOF4_15535): menaquinol-cytochrome c reductase cytochrome b/c subunit [K03888; EC 7.1.1.8]
ppaX (BpOF4_05400): pyrophosphatase PpaX [K06019; EC 3.6.1.1]
BpOF4_13110: putative manganese-dependent inorganic pyrophosphatase [K15986; EC 3.6.1.1]

## Modules complete in this genome
Cytochrome bc1 complex respiratory unit (M00151)
Cytochrome c oxidase, prokaryotes (M00155)
F-type ATPase, prokaryotes and chloroplasts (M00157)
